C.cajan_34422 targets
Cajanus cajan, PlantRegMap

Method: promoter scan with the factor's binding motif, no further support

Genes with the motif in their promoter (239):
C.cajan_00167, C.cajan_00457, C.cajan_01132, C.cajan_01138, C.cajan_01216, C.cajan_01363, C.cajan_01808, C.cajan_01879, C.cajan_01983, C.cajan_02093, C.cajan_02309, C.cajan_02778, C.cajan_02974, C.cajan_02981, C.cajan_02995, C.cajan_03024, C.cajan_03052, C.cajan_03394, C.cajan_03642, C.cajan_03849, C.cajan_04051, C.cajan_04110, C.cajan_04143, C.cajan_04194, C.cajan_04322,
C.cajan_04355, C.cajan_04362, C.cajan_04961, C.cajan_05090, C.cajan_05185, C.cajan_05380, C.cajan_05406, C.cajan_05502, C.cajan_05584, C.cajan_05600, C.cajan_06225, C.cajan_06935, C.cajan_07019, C.cajan_07058, C.cajan_07252, C.cajan_07412, C.cajan_07478, C.cajan_08086, C.cajan_08231, C.cajan_08284, C.cajan_08317, C.cajan_08464, C.cajan_08478, C.cajan_08516, C.cajan_08548,
C.cajan_08619, C.cajan_08755, C.cajan_09116, C.cajan_09387, C.cajan_09880, C.cajan_10000, C.cajan_10403, C.cajan_10446, C.cajan_10631, C.cajan_10829, C.cajan_10940, C.cajan_11190, C.cajan_11519, C.cajan_11533, C.cajan_12308, C.cajan_12446, C.cajan_12553, C.cajan_12619, C.cajan_12698, C.cajan_12699, C.cajan_12925, C.cajan_12972, C.cajan_13085, C.cajan_13258, C.cajan_13409,
C.cajan_13410, C.cajan_13438, C.cajan_13446, C.cajan_13472, C.cajan_13474, C.cajan_13875, C.cajan_14612, C.cajan_14913, C.cajan_14949, C.cajan_15259, C.cajan_16094, C.cajan_16206, C.cajan_16305, C.cajan_16306, C.cajan_16359, C.cajan_16878, C.cajan_17125, C.cajan_17770, C.cajan_18128, C.cajan_18315, C.cajan_18625, C.cajan_18828, C.cajan_18868, C.cajan_18922, C.cajan_19407,
C.cajan_19628, C.cajan_19642, C.cajan_19850, C.cajan_20091, C.cajan_20128, C.cajan_20324, C.cajan_20378, C.cajan_20426, C.cajan_20594, C.cajan_20813, C.cajan_21019, C.cajan_21083, C.cajan_21442, C.cajan_21700, C.cajan_22318, C.cajan_22481, C.cajan_22564, C.cajan_23126, C.cajan_23314, C.cajan_23484, C.cajan_23648, C.cajan_23969, C.cajan_24149, C.cajan_24423, C.cajan_24630,
C.cajan_24872, C.cajan_25219, C.cajan_25322, C.cajan_25644, C.cajan_25670, C.cajan_25913, C.cajan_26311, C.cajan_26552, C.cajan_27148, C.cajan_27532, C.cajan_27536, C.cajan_27691, C.cajan_28052, C.cajan_28275, C.cajan_28297, C.cajan_28493, C.cajan_28584, C.cajan_28655, C.cajan_28765, C.cajan_28825, C.cajan_28965, C.cajan_29005, C.cajan_29053, C.cajan_29471, C.cajan_29496,
C.cajan_29554, C.cajan_29558, C.cajan_29580, C.cajan_29687, C.cajan_29990, C.cajan_31244, C.cajan_31373, C.cajan_31496, C.cajan_31915, C.cajan_32115, C.cajan_32240, C.cajan_32311, C.cajan_32583, C.cajan_33042, C.cajan_33043, C.cajan_33207, C.cajan_33452, C.cajan_33591, C.cajan_33843, C.cajan_34236, C.cajan_34273, C.cajan_34435, C.cajan_34543, C.cajan_34595, C.cajan_34964,
C.cajan_35376, C.cajan_35476, C.cajan_35545, C.cajan_36220, C.cajan_36491, C.cajan_36704, C.cajan_36838, C.cajan_36885, C.cajan_36940, C.cajan_36976, C.cajan_37082, C.cajan_37625, C.cajan_37703, C.cajan_37876, C.cajan_37881, C.cajan_38716, C.cajan_38829, C.cajan_38953, C.cajan_38958, C.cajan_38959, C.cajan_39096, C.cajan_39307, C.cajan_39341, C.cajan_39342, C.cajan_39391,
C.cajan_39606, C.cajan_39607, C.cajan_39633, C.cajan_40000, C.cajan_40087, C.cajan_40334, C.cajan_40337, C.cajan_40472, C.cajan_40781, C.cajan_40817, C.cajan_40903, C.cajan_40971, C.cajan_41434, C.cajan_41670, C.cajan_41873, C.cajan_42053, C.cajan_42111, C.cajan_42641, C.cajan_42829, C.cajan_43057, C.cajan_43182, C.cajan_43477, C.cajan_43544, C.cajan_43558, C.cajan_43832,
C.cajan_43981, C.cajan_44434, C.cajan_44667, C.cajan_44902, C.cajan_45043, C.cajan_45045, C.cajan_45593, C.cajan_45825, C.cajan_45872, C.cajan_45892, C.cajan_46626, C.cajan_46662, C.cajan_47712, C.cajan_48218
